Path2Models BMID000000142025: Biosynthesis of siderophore group nonribosomal peptides
Organism: Collimonas fungivorans (strain Ter331)
3 reactions and 7 genes.
The model assigns no subsystems; reactions are grouped by the KEGG pathway of their KEGG reaction, so a group may be only a fragment of its pathway. Arrows are two-way because the pipeline did not curate directions.

1. 2,3-dihydro-2,3-dihydroxybenzoate:NAD+ oxidoreductase (MNXR1542_i), EC 1.3.1.28
   H(+) + NADH(2-) + 2,3-dihydroxybenzoate <=> 2,3-dihydroxy-2,3-dihydrobenzoate + NAD(+)  (intracellular)
   Genes: MetaCyc_GJNH_331_MONOMER
   KEGG R01505

2. Isochorismate pyruvate-hydrolase (MNXR3071_i), EC 3.3.2.1
   H2O + isochorismate(2-) <=> 2,3-dihydroxy-2,3-dihydrobenzoate + pyruvate  (intracellular)
   Genes: MetaCyc_GJNH_160_MONOMER or MetaCyc_GJNH_2334_MONOMER or MetaCyc_GJNH_3167_MONOMER or MetaCyc_GJNH_3352_MONOMER or MetaCyc_GJNH_4175_MONOMER
   KEGG R03037

3. chorismate hydroxymutase (MNXR3070_i), EC 5.4.4.2, 5.4.99.6
   chorismate(2-) <=> isochorismate(2-)  (intracellular)
   Genes: MetaCyc_GJNH_703_MONOMER
   KEGG R01717

Genes: MetaCyc_GJNH_160_MONOMER, MetaCyc_GJNH_2334_MONOMER, MetaCyc_GJNH_3167_MONOMER, MetaCyc_GJNH_3352_MONOMER, MetaCyc_GJNH_4175_MONOMER, MetaCyc_GJNH_331_MONOMER, MetaCyc_GJNH_703_MONOMER